# KN539238.1_FG005 targets

Organism: Oryza longistaminata
Source: PlantRegMap
Method: promoter scan with the factor's binding motif, no further support

Genes with the motif in their promoter (345):
KN539126.1_FG005, AMDW01068231.1_FG001, KN538783.1_FG028, KN539537.1_FG003, KN538991.1_FG008, KN541258.1_FG003, KN539514.1_FG003, KN539103.1_FG003, KN538770.1_FG031, KN543239.1_FG001, KN539695.1_FG001, KN540849.1_FG003, KN538871.1_FG010, KN539254.1_FG008, KN540345.1_FG009, KN540655.1_FG002, KN542428.1_FG001, KN539111.1_FG007, KN540929.1_FG004, KN539142.1_FG006, KN539310.1_FG014, KN540872.1_FG003, AMDW01036475.1_FG001, KN540773.1_FG005, KN538811.1_FG010,
KN539104.1_FG012, KN538684.1_FG159, AMDW01076736.1_FG001, KN538685.1_FG151, KN543526.1_FG002, KN538698.1_FG069, KN544715.1_FG001, KN540978.1_FG003, KN538685.1_FG149, KN538689.1_FG045, KN539280.1_FG011, KN540859.1_FG001, KN539916.1_FG003, KN539265.1_FG012, KN538759.1_FG005, KN539537.1_FG002, KN538728.1_FG042, KN541732.1_FG003, KN540431.1_FG001, KN538721.1_FG065, KN539960.1_FG007, AMDW01036445.1_FG001, KN539400.1_FG017, KN539587.1_FG006, KN541438.1_FG002,
KN540705.1_FG002, KN538818.1_FG009, KN538783.1_FG036, KN538895.1_FG033, KN539364.1_FG006, KN538756.1_FG011, KN539095.1_FG007, KN539332.1_FG004, KN542968.1_FG001, KN538771.1_FG018, KN540579.1_FG004, KN541208.1_FG001, KN538682.1_FG020, KN539939.1_FG002, KN538759.1_FG033, KN538727.1_FG006, KN539320.1_FG010, KN538685.1_FG012, KN541429.1_FG001, KN539427.1_FG005, KN543167.1_FG002, KN541731.1_FG002, KN540795.1_FG001, KN541756.1_FG001, KN542407.1_FG001,
KN539618.1_FG008, KN541982.1_FG004, KN540859.1_FG002, KN540962.1_FG003, AMDW01038892.1_FG001, KN539585.1_FG002, KN538682.1_FG179, KN538899.1_FG012, KN539923.1_FG005, KN538791.1_FG012, KN538800.1_FG008, KN540418.1_FG001, KN538754.1_FG009, AMDW01033228.1_FG001, KN540171.1_FG004, KN539309.1_FG008, KN539453.1_FG013, KN540425.1_FG002, KN540326.1_FG002, KN539344.1_FG009, KN540330.1_FG004, KN538952.1_FG013, KN539517.1_FG005, KN539673.1_FG004, KN539459.1_FG002,
KN542232.1_FG002, KN540204.1_FG003, KN538828.1_FG043, KN542149.1_FG001, KN540184.1_FG010, KN539728.1_FG008, KN539220.1_FG010, KN539870.1_FG007, KN539830.1_FG005, KN539079.1_FG009, KN538981.1_FG003, KN539604.1_FG002, KN539532.1_FG003, KN540431.1_FG004, KN539481.1_FG006, KN542973.1_FG001, KN540191.1_FG001, KN538793.1_FG015, KN544648.1_FG001, KN538996.1_FG003, KN540119.1_FG002, KN540254.1_FG004, KN539077.1_FG009, KN538902.1_FG003, KN538859.1_FG005,
KN539608.1_FG009, KN538964.1_FG001, KN542617.1_FG001, KN538707.1_FG010, KN540167.1_FG005, KN543986.1_FG001, KN538939.1_FG018, KN538754.1_FG007, KN538768.1_FG010, KN539207.1_FG002, KN538745.1_FG072, KN540479.1_FG004, KN539260.1_FG004, KN541005.1_FG001, KN539731.1_FG001, KN540826.1_FG003, KN539674.1_FG002, KN539529.1_FG003, KN539410.1_FG004, KN541466.1_FG001, KN538865.1_FG020, KN538681.1_FG301, KN541514.1_FG002, KN538964.1_FG002, KN539242.1_FG011,
KN543606.1_FG001, KN540842.1_FG001, KN539384.1_FG010, KN541038.1_FG003, KN541659.1_FG002, KN539976.1_FG009, KN539546.1_FG007, AMDW01040170.1_FG001, KN541237.1_FG001, KN538785.1_FG052, KN539144.1_FG005, KN541911.1_FG001, AMDW01036611.1_FG001, KN538701.1_FG054, KN544061.1_FG001, KN538881.1_FG009, KN541133.1_FG003, KN539185.1_FG005, KN542522.1_FG002, KN538684.1_FG196, KN540345.1_FG006, KN540800.1_FG005, KN541014.1_FG004, KN540894.1_FG001, KN539795.1_FG004,
KN542733.1_FG002, KN540272.1_FG001, KN538937.1_FG002, KN539900.1_FG005, KN540997.1_FG002, KN538687.1_FG154, KN538998.1_FG002, KN541348.1_FG003, KN539601.1_FG005, KN539755.1_FG006, KN540503.1_FG005, KN539315.1_FG011, KN539701.1_FG004, KN538828.1_FG040, KN540846.1_FG002, KN538797.1_FG010, KN542166.1_FG001, AMDW01035713.1_FG001, KN538733.1_FG001, KN539214.1_FG008, KN539268.1_FG009, KN538749.1_FG036, KN539858.1_FG003, KN539123.1_FG003, KN538695.1_FG073,
KN540243.1_FG002, KN539237.1_FG004, KN541699.1_FG003, KN538817.1_FG006, AMDW01037011.1_FG001, KN541151.1_FG001, KN538742.1_FG003, KN541130.1_FG003, KN539170.1_FG001, KN539216.1_FG011, KN539226.1_FG003, KN541736.1_FG002, KN539618.1_FG004, KN538744.1_FG009, KN538868.1_FG013, KN538807.1_FG055, KN541652.1_FG001, KN539057.1_FG009, KN541570.1_FG002, KN539011.1_FG014, KN540791.1_FG002, KN542797.1_FG001, KN539202.1_FG006, KN539309.1_FG006, KN540194.1_FG005,
KN540647.1_FG002, KN539155.1_FG016, KN541368.1_FG002, KN540395.1_FG003, KN540421.1_FG002, KN539021.1_FG009, KN538875.1_FG001, KN538701.1_FG056, KN538781.1_FG002, KN539434.1_FG005, KN540886.1_FG005, KN539905.1_FG005, KN538731.1_FG035, KN538711.1_FG016, KN542636.1_FG001, KN539481.1_FG008, KN538703.1_FG006, KN539238.1_FG008, KN539068.1_FG008, KN540423.1_FG001, KN538777.1_FG006, KN539061.1_FG011, KN538988.1_FG007, KN539070.1_FG015, KN540513.1_FG002,
KN541960.1_FG004, KN539008.1_FG019, KN538703.1_FG061, KN539085.1_FG009, KN538893.1_FG004, KN540098.1_FG003, KN539256.1_FG008, KN541374.1_FG001, KN538772.1_FG013, KN542830.1_FG003, KN540261.1_FG002, KN538681.1_FG103, KN541710.1_FG003, KN539560.1_FG003, KN538684.1_FG015, LTP1, KN539906.1_FG007, KN539073.1_FG001, KN539647.1_FG008, KN542662.1_FG001, KN539990.1_FG003, KN538786.1_FG011, KN539539.1_FG004, KN539682.1_FG005, KN538684.1_FG145,
KN538893.1_FG037, KN539689.1_FG004, KN539486.1_FG001, KN539688.1_FG005, KN539547.1_FG009, KN540002.1_FG003, KN538898.1_FG022, KN539248.1_FG002, KN538857.1_FG004, KN540063.1_FG001, KN539412.1_FG009, KN539110.1_FG004, KN539810.1_FG002, KN539083.1_FG010, KN539963.1_FG013, KN540420.1_FG003, KN539457.1_FG008, KN539475.1_FG007, KN538976.1_FG009, KN541340.1_FG001, KN540497.1_FG008, KN539974.1_FG007, KN540261.1_FG005, KN542922.1_FG002, KN539239.1_FG004,
KN538875.1_FG034, KN539135.1_FG001, KN541699.1_FG002, KN541658.1_FG001, KN539301.1_FG008, KN538919.1_FG009, KN539751.1_FG007, KN539556.1_FG001, KN539196.1_FG002, KN538877.1_FG009, KN540968.1_FG002, KN539699.1_FG003, KN538782.1_FG009, KN538713.1_FG097, KN541355.1_FG004, KN539008.1_FG003, KN538724.1_FG007, KN540865.1_FG002, KN540358.1_FG001, KN538774.1_FG001, KN538721.1_FG023, KN539310.1_FG017, KN538846.1_FG002, KN540992.1_FG004, KN539059.1_FG015,
KN539260.1_FG012, KN539346.1_FG001, KN540208.1_FG004, KN541657.1_FG001, KN539344.1_FG004, KN539953.1_FG001, KN540097.1_FG005, KN540509.1_FG002, KN543027.1_FG001, KN539524.1_FG003, KN539157.1_FG004, KN539528.1_FG015, KN540823.1_FG004, KN541164.1_FG004, KN539868.1_FG005, KN539985.1_FG002, KN538725.1_FG060, KN538800.1_FG047, KN540357.1_FG002, KN539293.1_FG006
